# Taste transduction - Macaca fascicularis (crab-eating macaque)
KEGG pathway mcf04742
Organism: Macaca fascicularis (crab-eating macaque) (Eukaryotes > Animals > Mammals > Primates)
Genes are placed on KEGG's reference pathway by orthology. The organism may not use every step.
Class: Organismal Systems > Sensory system

Five basic tastes are recognized by humans and most other animals - bitter, sweet, sour, salty and umami. In vertebrates, taste stimuli are detected by taste receptor cells (TRCs). At least three distinct cell types are found in mammalian taste buds : type I cells, type II cells, and type III cells. Type I cells express epithelial sodium channel (ENaC) and are considered to be the major mediator of perception of low salt. In type II cells, transduction of bitter, sweet and umami is mediated by a canonical PLC-beta/IP3-signaling cascade, which culminates in the opening of the TRPM5 ion channel. This produces a depolarization that may allow CALMH1 channels to open and release ATP, which serves as a neurotransmitter to activate closely associated nerve afferents expressing P2X2, P2X3 receptors and adjacent type III cells expressing P2Y4 receptors. Type II taste cells also secrete acetylcholine (ACh) that appears to stimulate muscarinic receptors, specifically M3, on the same or neighboring Type II cells. This muscarinic feedback augments taste-evoked release of ATP. In type III cells, sour taste is initiated when protons enter through apically located proton-selective ion channels: polycystic kidney disease 2-like 1 protein (PKD2L1) and polycystic kidney disease 1-like 3 protein (PKD1L3) channels. Weak acids may also activate sour cells by penetrating the cell membrane and leading to closure of resting K+ channels and membrane depolarization. Further, voltage-gated Ca2+ channels are activated and release vesicular serotonin (5-HT), norepinephrine (NE) and gamma-aminobutyric acid (GABA). 5-HT and GABA provide negative paracrine feedback onto receptor cells by activating 5-HT1A and GABAA, GABAB receptors, respectively. 5-HT also functions as a transmitter between presynaptic cells and the sensory afferent.

Interactions and regulation (reference wiring, genes placed by orthology):
- Saccharin sodium anhydrous/Acesulfame potassium (NF)/Cyclamate activates the complex of TAS1R3 + TAS1R2.
- The complex of TAS1R3 + TAS1R2 activates GNAT3/GNB3/GNG13.
- GNAT3/GNB3/GNG13 activates PLCB4 group (PLCB4, PLCB1, PLCB2, PLCB3) and PDE1C/PDE1A/PDE1B.
- PLCB4 group activates D-myo-Inositol 1,4,5-trisphosphate.
- D-myo-Inositol 1,4,5-trisphosphate activates ITPR3.
- Sucrose/D-Fructose/D-Glucose activates the complex of TAS1R3 + TAS1R2.
- D-Phenylalanine/D-Alanine/D-Serine activates the complex of TAS1R3 + TAS1R2.
- ADCY4/ADCY6/ADCY8 activates 3',5'-Cyclic AMP.
- 3',5'-Cyclic AMP activates PRKACG/PRKACA/PRKACB.
- TAS1R2 binds TAS1R3.
- Calcium cation activates TRPM5.
- SCN2A/SCN3A/SCN9A activates CALHM1.
- GMP activates GRM1/GRM4 and the complex of TAS1R1 + TAS1R3.
- The complex of TAS1R1 + TAS1R3 activates GNAT3/GNB3/GNG13.
- IMP activates GRM1/GRM4 and the complex of TAS1R1 + TAS1R3.
- L-Glutamate activates GRM1/GRM4 and the complex of TAS1R1 + TAS1R3.
- TAS1R1 binds TAS1R3.
- Acetylcholine activates CHRM3.
- CHRM3 indirectly activates CALHM1.
- ATP activates P2RX2, P2RX3, P2RY1 and P2RY4.
- Hydrochloric acid activates the complex of PKD2L1 + PKD1L3.
- Citrate activates the complex of PKD2L1 + PKD1L3.
- (S)-Malate activates the complex of PKD2L1 + PKD1L3.
- PKD1L3 binds PKD2L1.
- 4-Aminobutanoate activates GABBR1/GABBR2 and GABRA6 group (GABRA6, GABRA5, GABRA2, GABRA4, GABRA1, GABRA3).
- Serotonin activates HTR1F group (HTR1F, HTR1D, HTR1B, HTR1E, HTR1A).
- Serotonin activates HTR3C group (HTR3C, HTR3E, HTR3B, HTR3A) by binding.

Genes:
- SCNN1A (102137075): amiloride-sensitive sodium channel subunit alpha isoform X2 [K04824]
- SCNN1B (102144896): amiloride-sensitive sodium channel subunit beta isoform X2 [K04825]
- SCNN1G (102144269): amiloride-sensitive sodium channel subunit gamma [K04827]
- ENTPD2 (102119518): ectonucleoside triphosphate diphosphohydrolase 2 [K01509; EC 3.6.1.-]
- TAS1R2 (102116947): taste receptor type 1 member 2 [K04625]
- TAS1R3 (102138565): taste receptor type 1 member 3 isoform X1 [K04626]
- GNAT3 (102139862): guanine nucleotide-binding protein G(t) subunit alpha-3 [K19729]
- GNB3 (102125334): guanine nucleotide-binding protein G(I)/G(S)/G(T) subunit beta-3 isoform X2 [K07825]
- GNG13 (123570590): guanine nucleotide-binding protein G(I)/G(S)/G(O) subunit gamma-13 [K04547]
- ADCY4 (102123837): adenylate cyclase type 4 isoform X1 [K08044; EC 4.6.1.1]
- ADCY6 (102116122): adenylate cyclase type 6 [K08046; EC 4.6.1.1]
- ADCY8 (102144854): adenylate cyclase type 8 isoform X1 [K08048; EC 4.6.1.1]
- PRKACG (102117414): cAMP-dependent protein kinase catalytic subunit gamma [K04345; EC 2.7.11.11]
- PRKACA (102142443): cAMP-dependent protein kinase catalytic subunit alpha [K04345; EC 2.7.11.11]
- PRKACB (101926461): cAMP-dependent protein kinase catalytic subunit beta isoform X3 [K04345; EC 2.7.11.11]
- PLCB4 (101925220): 1-phosphatidylinositol 4,5-bisphosphate phosphodiesterase beta-4 isoform X2 [K05858; EC 3.1.4.11]
- PLCB1 (102140615): 1-phosphatidylinositol 4,5-bisphosphate phosphodiesterase beta-1 isoform X1 [K05858; EC 3.1.4.11]
- PLCB2 (102136896): 1-phosphatidylinositol 4,5-bisphosphate phosphodiesterase beta-2 isoform X1 [K05858; EC 3.1.4.11]
- PLCB3 (102123165): 1-phosphatidylinositol 4,5-bisphosphate phosphodiesterase beta-3 [K05858; EC 3.1.4.11]
- ITPR3 (102116003): inositol 1,4,5-trisphosphate-gated calcium channel ITPR3 isoform X1 [K04960]
- TRPM5 (102141200): transient receptor potential cation channel subfamily M member 5 isoform X1 [K04980]
- SCN2A (102117014): sodium channel protein type 2 subunit alpha isoform X1 [K04834]
- SCN3A (102115895): sodium channel protein type 3 subunit alpha isoform X1 [K04836]
- SCN9A (102123921): sodium channel protein type 9 subunit alpha isoform X1 [K04841]
- CALHM1 (102140603): calcium homeostasis modulator protein 1 [K19738]
- P2RX2 (102121756): P2X purinoceptor 2 isoform X1 [K05216]
- P2RX3 (102141471): P2X purinoceptor 3 isoform X1 [K05217]
- P2RY1 (102138938): P2Y purinoceptor 1 [K04270]
- P2RY4 (102131246): P2Y purinoceptor 4 [K04271]
- CHRM3 (102126927): muscarinic acetylcholine receptor M3 [K04131]
- TAS1R1 (107128437): taste receptor type 1 member 1 [K04624]
- GRM1 (102145647): metabotropic glutamate receptor 1 isoform X1 [K04603]
- GRM4 (102144159): metabotropic glutamate receptor 4 isoform X1 [K04607]
- TAS2R16 (102114963): taste receptor type 2 member 16 [K08474]
- TAS2R38 (102119704): taste receptor type 2 member 38 [K08474]
- TAS2R39 (102120868): taste receptor type 2 member 39 [K08474]
- TAS2R40 (102121234): taste receptor type 2 member 40 [K08474]
- TAS2R41 (102126373): taste receptor type 2 member 41 [K08474]
- TAS2R60 (102125959): taste receptor type 2 member 60 [K08474]
- 102125596: taste receptor type 2 member 62 [K08474]
- TAS2R3 (102116492): taste receptor type 2 member 3 [K08474]
- TAS2R4 (102116866): taste receptor type 2 member 4 [K08474]
- TAS2R5 (102117235): taste receptor type 2 member 5 [K08474]
- TAS2R7 (102127999): taste receptor type 2 member 7 [K08474]
- TAS2R8 (102139979): taste receptor type 2 member 8 [K08474]
- TAS2R9 (102128411): taste receptor type 2 member 9 [K08474]
- TAS2R10 (102128799): taste receptor type 2 member 10 [K08474]
- 102133644: taste receptor type 2 member 43 [K08474]
- TAS2R14 (102130735): taste receptor type 2 member 14 [K08474]
- 102136193: taste receptor type 2 member 46 [K08474]
- 102135407: taste receptor type 2 member 46-like [K08474]
- 102134799: taste receptor type 2 member 43 [K08474]
- 102134038: taste receptor type 2 member 31 [K08474]
- 102133262: taste receptor type 2 member 20 [K08474]
- 102136966: taste receptor type 2 member 46 [K08474]
- TAS2R13 (102129939): taste receptor type 2 member 13 [K08474]
- 102136592: taste receptor type 2 member 64-like [K08474]
- 102132889: taste receptor type 2 member 50 [K08474]
- 102135788: taste receptor type 2 member 31 [K08474]
- 102134442: taste receptor type 2 member 45 [K08474]
- TAS2R42 (102138366): taste receptor type 2 member 42 [K08474]
- TAS2R1 (102140143): taste receptor type 2 member 1 isoform X1 [K08474]
- PDE1C (101867090): dual specificity calcium/calmodulin-dependent 3',5'-cyclic nucleotide phosphodiesterase 1C isoform X1 [K13755; EC 3.1.4.17]
- PDE1A (102132529): dual specificity calcium/calmodulin-dependent 3',5'-cyclic nucleotide phosphodiesterase 1A isoform X6 [K13755; EC 3.1.4.17]
- PDE1B (102116995): dual specificity calcium/calmodulin-dependent 3',5'-cyclic nucleotide phosphodiesterase 1B isoform X2 [K13755; EC 3.1.4.17]
- PKD2L1 (102118796): LOW QUALITY PROTEIN: polycystic kidney disease 2-like 1 protein [K04990]
- PKD1L3 (102137089): LOW QUALITY PROTEIN: polycystic kidney disease protein 1-like 3 [K04989]
- KCNK5 (102117605): potassium channel subfamily K member 5 [K04916]
- HCN4 (102129240): potassium/sodium hyperpolarization-activated cyclic nucleotide-gated channel 4 [K04957]
- CACNA1A (102130052): voltage-dependent P/Q-type calcium channel subunit alpha-1A isoform X1 [K04344]
- CACNA1C (101865175): voltage-dependent L-type calcium channel subunit alpha-1C isoform X4 [K04850]
- GABRA6 (102138159): gamma-aminobutyric acid receptor subunit alpha-6 isoform X1 [K05175]
- GABRA5 (102132191): gamma-aminobutyric acid receptor subunit alpha-5 isoform X1 [K05175]
- GABRA2 (102121641): gamma-aminobutyric acid receptor subunit alpha-2 isoform X3 [K05175]
- GABRA4 (101865036): gamma-aminobutyric acid receptor subunit alpha-4 [K05175]
- GABRA1 (102139513): gamma-aminobutyric acid receptor subunit alpha-1 [K05175]
- GABRA3 (102131510): gamma-aminobutyric acid receptor subunit alpha-3 isoform X1 [K05175]
- GABBR1 (101925799): gamma-aminobutyric acid type B receptor subunit 1 isoform X3 [K04615]
- GABBR2 (102117646): gamma-aminobutyric acid type B receptor subunit 2 isoform X1 [K04615]
- HTR1F (102146631): 5-hydroxytryptamine receptor 1F [K04153]
- HTR1D (102134265): 5-hydroxytryptamine receptor 1D [K04153]
- HTR1B (102116001): 5-hydroxytryptamine receptor 1B [K04153]
- HTR1E (102139238): 5-hydroxytryptamine receptor 1E [K04153]
- HTR1A (102120004): 5-hydroxytryptamine receptor 1A [K04153]
- HTR3C (102122102): 5-hydroxytryptamine receptor 3C [K04819]
- HTR3E (102129273): LOW QUALITY PROTEIN: 5-hydroxytryptamine receptor 3E [K04819]
- HTR3B (102125645): 5-hydroxytryptamine receptor 3B [K04819]
- HTR3A (102126027): 5-hydroxytryptamine receptor 3A isoform X1 [K04819]
- ASIC2 (102134637): acid-sensing ion channel 2 isoform X2 [K04828]

Compounds on the reference map, across all species:
ATP; ADP; AMP; L-Glutamate; D-Glucose; Calcium cation; H+; Sucrose; D-Fructose; IMP; D-Alanine; GMP; (S)-Malate; Citrate; Maltose; Potassium cation; 4-Aminobutanoate; L-Noradrenaline; 3',5'-Cyclic AMP; D-Serine; Serotonin; D-myo-Inositol 1,4,5-trisphosphate; Hydrochloric acid; Sodium cation; Salicin; Acetylcholine; D-Phenylalanine; Quinine; Aspartame; Saccharin; Saccharin sodium anhydrous; Cyclamate

Related pathways:
- Calcium signaling pathway

References:
- Liman ER et al. Peripheral coding of taste. Neuron 81:984-1000 (2014) doi:10.1016/j.neuron.2014.02.022
- Kinnamon SC and Finger TE. A taste for ATP: neurotransmission in taste buds. Front Cell Neurosci 7:264 (2013) doi:10.3389/fncel.2013.00264
- Roper SD. Taste buds as peripheral chemosensory processors. Semin Cell Dev Biol 24:71-9 (2013) doi:10.1016/j.semcdb.2012.12.002
- Kinnamon SC. Taste receptor signalling - from tongues to lungs. Acta Physiol (Oxf) 204:158-68 (2012) doi:10.1111/j.1748-1716.2011.02308.x
- Kinnamon SC. Neurosensory transmission without a synapse: new perspectives on taste signaling. BMC Biol 11:42 (2013) doi:10.1186/1741-7007-11-42
- Chaudhari N and Roper SD. The cell biology of taste. J Cell Biol 190:285-96 (2010) doi:10.1083/jcb.201003144
- Vandenbeuch A and Kinnamon SC. Why do taste cells generate action potentials? J Biol 8:42 (2009) doi:10.1186/jbiol138
- Chandrashekar J et al. The receptors and cells for mammalian taste. Nature 444:288-94 (2006) doi:10.1038/nature05401
- Vandenbeuch A et al. Role of the ectonucleotidase NTPDase2 in taste bud function. Proc Natl Acad Sci U S A 110:14789-94 (2013) doi:10.1073/pnas.1309468110
- Taruno A et al. CALHM1 ion channel mediates purinergic neurotransmission of sweet, bitter and umami tastes. Nature 495:223-6 (2013) doi:10.1038/nature11906
- Gao N et al. Voltage-gated sodium channels in taste bud cells. BMC Neurosci 10:20 (2009) doi:10.1186/1471-2202-10-20
- Zheng W et al. A novel PKD2L1 C-terminal domain critical for trimerization and channel function. Sci Rep 5:9460 (2015) doi:10.1038/srep09460
- Shimada S et al. Acid-sensing ion channels in taste buds. Arch Histol Cytol 69:227-31 (2006) doi:10.1679/aohc.69.227
- Dando R and Roper SD. Acetylcholine is released from taste cells, enhancing taste signalling. J Physiol 590:3009-17 (2012) doi:10.1113/jphysiol.2012.232009
- Kaya N et al. A paracrine signaling role for serotonin in rat taste buds: expression and localization of serotonin receptor subtypes. Am J Physiol Regul Integr Comp Physiol 286:R649-58 (2004) doi:10.1152/ajpregu.00572.2003
